16S rRNA modification in Piscinibacter XHJ-5

Genome GCF_029855045.1 (Betaproteobacteria); 11 of 16 orthologous groups present.

- RsmA, 16S rRNA A1518 and A1519 N6-dimethyltransferase RsmA/KsgA/DIM1 (COG0030; EC 2.1.1.182): P7V53_RS30125 (WP_280153158.1, 252 aa)
- RsmB, 16S rRNA C967 or C1407 C5-methylase, RsmB/RsmF family (COG0144; EC 2.1.1.176): P7V53_RS27055 (WP_280152586.1, 419 aa), P7V53_RS29795 (WP_280156646.1, 437 aa)
- RsmD, 16S rRNA G966 N2-methylase RsmD (COG0742; EC 2.1.1.171): P7V53_RS04860 (WP_280154351.1, 192 aa)
- RsmE, 16S rRNA U1498 N3-methylase RsmE (COG1385; EC 2.1.1.193): P7V53_RS30470 (WP_280153226.1, 239 aa)
- RsmG, 16S rRNA G527 N7-methylase RsmG (COG0357; EC 2.1.1.170): P7V53_RS00505 (WP_280153517.1, 215 aa)
- RmsH, 16S rRNA C1402 N4-methylase RsmH (COG0275; EC 2.1.1.199): P7V53_RS05590 (WP_280154492.1, 317 aa)
- RsmI, 16S rRNA C1402 (ribose-2'-O) methylase RsmI (COG0313; EC 2.1.1.198): P7V53_RS00585 (WP_280153532.1, 301 aa), P7V53_RS06190 (WP_280154605.1, 251 aa)
- RimM, 16S rRNA maturation factor RimM (COG0806): P7V53_RS26350 (WP_280152452.1, 198 aa)
- RsuA, 16S rRNA U516 or 23S rRNA U2605 pseudouridylate synthase RsuA (COG1187; EC 5.4.99.19): P7V53_RS11595 (WP_280155627.1, 649 aa), P7V53_RS25790 (WP_280152348.1, 245 aa), P7V53_RS26690 (WP_280152516.1, 238 aa)
- YbeY, 16S rRNA maturation RNase YbeY (COG0319): P7V53_RS29305 (WP_280153009.1, 149 aa)
- RlmE, 16S rRNA U1369 methylase RlmE/FtsJ (COG0293): P7V53_RS16460 (WP_280150484.1, 232 aa)
Not found in this genome: RsmC (COG2813), IMP4 (COG2136), Nop10 (COG2260), Tsr3 (COG2042), GAR1 (COG3277)
